DTTP biosynthesis in Kribbella albertanoniae

Class: Pyrimidine metabolism. Proteins placed by automatic annotation (unreviewed entries).

Member: thymidylate synthase (EC 2.1.1.45). Genes: thyA (E1261_35645, A0A4R4PD09)
  dUMP + (6R)-5,10-methylene-5,6,7,8-tetrahydrofolate = 7,8-dihydrofolate + dTMP [RHEA:12104]
